# Protein homeostasis > protein quality control > ER Quality Control (ERQC) machinery > calnexin/calreticulin chaperone system > CNX-CRT cycle > ER luminal lectin chaperone (CRT)

Organism: Beta vulgaris subsp. vulgaris
Source: MapMan bin assignment (MapMan store resource 534)

Genes assigned to this bin (3):
- bv3_057780_xsus
- bv4_074880_rnnt
- bv4_076780_nxng

Identifier: 19.1.1.1.1.2
Parent bin: Protein homeostasis > protein quality control > ER Quality Control (ERQC) machinery > calnexin/calreticulin chaperone system > CNX-CRT cycle
